Thiamine metabolism - Kluyvera sp. CRP
KEGG pathway klu00730
Organism: Kluyvera sp. CRP (Prokaryotes > Bacteria > Enterobacteria > Kluyvera)
Derived from the reference map by orthology, which does not show that the pathway is active here.
Class: Metabolism > Metabolism of cofactors and vitamins

## Thiamine biosynthesis, prokaryotes, AIR (+ DXP/tyrosine) => TMP/TPP (module M00127, complete in this genome)
Step 1: Sulfur-carrier protein => Adenylyl-[sulfur-carrier protein]. Sulfur-carrier protein + ATP <=> Adenylyl-[sulfur-carrier protein] + Diphosphate (R07459, EC 2.7.7.73). Catalysed by sulfur carrier protein ThiS adenylyltransferase: thiF (K7B04_03625).
Step 2: Adenylyl-[sulfur-carrier protein] => Thiocarboxy-[sulfur-carrier protein]. [Enzyme]-S-sulfanylcysteine + Adenylyl-[sulfur-carrier protein] + Reduced acceptor <=> AMP + Thiocarboxy-[sulfur-carrier protein] + [Enzyme]-cysteine + Acceptor (R07461, EC 2.8.1.4). Catalysed by tRNA uracil 4-sulfurtransferase: thiI (K7B04_11125).
Step 3: New starting compound: L-Tyrosine => Iminoglycine. L-Tyrosine + S-Adenosyl-L-methionine + Reduced acceptor <=> Iminoglycine + 4-Cresol + 5'-Deoxyadenosine + L-Methionine + Acceptor (R10246, EC 4.1.99.19). Catalysed by 2-iminoacetate synthase: thiH (K7B04_03640).
Step 4: 1-Deoxy-D-xylulose 5-phosphate + Iminoglycine + Thiocarboxy-[sulfur-carrier protein] => 2-[(2R,5Z)-2-Carboxy-4-methylthiazol-5(2H)-ylidene]ethyl phosphate. 1-Deoxy-D-xylulose 5-phosphate + Iminoglycine + Thiocarboxy-[sulfur-carrier protein] <=> 2-[(2R,5Z)-2-Carboxy-4-methylthiazol-5(2H)-ylidene]ethyl phosphate + Sulfur-carrier protein + 2 H2O (R10247, EC 2.8.1.10). Catalysed by thiazole synthase: thiG (K7B04_03635).
Step 5: 2-[(2R,5Z)-2-Carboxy-4-methylthiazol-5(2H)-ylidene]ethyl phosphate => 2-(2-Carboxy-4-methylthiazol-5-yl)ethyl phosphate. Reaction R09977. No gene is listed for this step.
Step 6: New starting compound: Aminoimidazole ribotide => 4-Amino-2-methyl-5-(phosphooxymethyl)pyrimidine. Aminoimidazole ribotide + S-Adenosyl-L-methionine <=> 4-Amino-2-methyl-5-(phosphooxymethyl)pyrimidine + 5'-Deoxyadenosine + L-Methionine + Formate + CO (R03472, EC 4.1.99.17). Catalysed by phosphomethylpyrimidine synthase: thiC (K7B04_03615).
Step 7: 4-Amino-2-methyl-5-(phosphooxymethyl)pyrimidine => 4-Amino-5-hydroxymethyl-2-methylpyrimidine diphosphate. ATP + 4-Amino-2-methyl-5-(phosphooxymethyl)pyrimidine <=> ADP + 4-Amino-5-hydroxymethyl-2-methylpyrimidine diphosphate (R04509, EC 2.7.4.7). Catalysed by hydroxymethylpyrimidine/phosphomethylpyrimidine kinase: thiD (K7B04_21215).
Step 8: 4-Amino-5-hydroxymethyl-2-methylpyrimidine diphosphate + 2-(2-Carboxy-4-methylthiazol-5-yl)ethyl phosphate => Thiamin monophosphate. 4-Amino-5-hydroxymethyl-2-methylpyrimidine diphosphate + 2-(2-Carboxy-4-methylthiazol-5-yl)ethyl phosphate <=> Thiamin monophosphate + Diphosphate + CO2 (R10712, EC 2.5.1.3). Catalysed by thiamine-phosphate pyrophosphorylase: thiE (K7B04_03620).
Step 9: Thiamin monophosphate => Thiamin diphosphate. ATP + Thiamin monophosphate <=> ADP + Thiamin diphosphate (R00617, EC 2.7.4.16). Catalysed by thiamine-monophosphate kinase: thiL (K7B04_11095).

## Thiamine salvage pathway, HMP/HET => TMP (module M00899, complete in this genome)
Step 1: 5-(2-Hydroxyethyl)-4-methylthiazole => 4-Methyl-5-(2-phosphooxyethyl)thiazole. ATP + 5-(2-Hydroxyethyl)-4-methylthiazole <=> ADP + 4-Methyl-5-(2-phosphooxyethyl)thiazole (R04448, EC 2.7.1.50). Catalysed by hydroxyethylthiazole kinase: thiM (K7B04_21220).
Step 2: New starting compound: 4-Amino-5-hydroxymethyl-2-methylpyrimidine => 4-Amino-2-methyl-5-(phosphooxymethyl)pyrimidine. ATP + 4-Amino-5-hydroxymethyl-2-methylpyrimidine <=> ADP + 4-Amino-2-methyl-5-(phosphooxymethyl)pyrimidine (R03471, EC 2.7.1.49). Catalysed by hydroxymethylpyrimidine/phosphomethylpyrimidine kinase: thiD.
Step 3: 4-Amino-2-methyl-5-(phosphooxymethyl)pyrimidine => 4-Amino-5-hydroxymethyl-2-methylpyrimidine diphosphate. Reaction R04509 (thiD), as in step 7 of module M00127.
Step 4: 4-Amino-5-hydroxymethyl-2-methylpyrimidine diphosphate + 4-Methyl-5-(2-phosphooxyethyl)thiazole => Thiamin monophosphate. 4-Amino-5-hydroxymethyl-2-methylpyrimidine diphosphate + 4-Methyl-5-(2-phosphooxyethyl)thiazole <=> Diphosphate + Thiamin monophosphate (R03223, EC 2.5.1.3). Catalysed by thiamine-phosphate pyrophosphorylase: thiE.

## Further reactions
* Thiamin monophosphate => Thiamine. Thiamin monophosphate + H2O <=> Thiamine + Orthophosphate (R02135, EC 3.1.3.1, 3.1.3.100). Catalysed by alkaline phosphatase: phoA (K7B04_10875); ribosome biogenesis GTPase / thiamine phosphate phosphatase: rsgA (K7B04_02805).
* Thiamin diphosphate => Thiamin monophosphate. Thiamin diphosphate + H2O <=> Thiamin monophosphate + Orthophosphate (R00615, EC 3.6.1.-). Catalysed by ribosome biogenesis GTPase / thiamine phosphate phosphatase: rsgA.
* Thiamin diphosphate => Thiamin triphosphate. Thiamin diphosphate + ADP <=> Thiamin triphosphate + AMP (R11319, EC 2.7.4.3). Catalysed by adenylate kinase: adk (K7B04_11550).
* Thiamine => Thiamin monophosphate. ATP + Thiamine <=> ADP + Thiamin monophosphate (R02134, EC 2.7.1.89). Catalysed by thiamine kinase: thiK (K7B04_16365).
* D-Glyceraldehyde 3-phosphate + Pyruvate => 1-Deoxy-D-xylulose 5-phosphate. Pyruvate + D-Glyceraldehyde 3-phosphate <=> 1-Deoxy-D-xylulose 5-phosphate + CO2 (R05636, EC 2.2.1.7). Catalysed by 1-deoxy-D-xylulose-5-phosphate synthase: dxs (K7B04_11110).
* [Enzyme]-cysteine + L-Cysteine => [Enzyme]-S-sulfanylcysteine. [Enzyme]-cysteine + L-Cysteine <=> [Enzyme]-S-sulfanylcysteine + L-Alanine (R07460, EC 2.8.1.7). Catalysed by cysteine desulfurase: iscS (K7B04_23310).

## Compounds on the reference map, across all species
NAD+; Pyridoxal phosphate; Pyruvate; Glycine; Thiamin diphosphate; L-Tyrosine; L-Cysteine; D-Glyceraldehyde 3-phosphate; Thiamine; Thiamin monophosphate; 4-Amino-5-hydroxymethyl-2-methylpyrimidine; Thiamine acetic acid; Thiamin triphosphate; Aminoimidazole ribotide; 5-(2-Hydroxyethyl)-4-methylthiazole; 4-Methyl-5-(2-phosphooxyethyl)thiazole; 4-Amino-2-methyl-5-(phosphooxymethyl)pyrimidine; 4-Amino-5-hydroxymethyl-2-methylpyrimidine diphosphate; Thiamine aldehyde; 1-Deoxy-D-xylulose 5-phosphate; Iminoglycine; Sulfur-carrier protein; [Enzyme]-cysteine; [Enzyme]-S-sulfanylcysteine; Adenylyl-[sulfur-carrier protein]; Thiocarboxy-[sulfur-carrier protein]; N-Formyl-4-amino-5-aminomethyl-2-methylpyrimidine; 2-[(2R,5Z)-2-Carboxy-4-methylthiazol-5(2H)-ylidene]ethyl phosphate; 2-(2-Carboxy-4-methylthiazol-5-yl)ethyl phosphate; 4-Amino-5-aminomethyl-2-methylpyrimidine; ADP-5-ethyl-4-methylthiazole-2-carboxylate

## Modules complete in this genome
* Thiamine biosynthesis, prokaryotes, AIR (+ DXP/tyrosine) => TMP/TPP (M00127)
* Thiamine salvage pathway, HMP/HET => TMP (M00899)

## Related pathways
* Glycolysis / Gluconeogenesis; Purine metabolism; Glycine, serine and threonine metabolism; Cysteine and methionine metabolism; Phenylalanine, tyrosine and tryptophan biosynthesis; Vitamin B6 metabolism
